MapMan bin: Vesicle trafficking > post-Golgi trafficking > clathrin coated vesicle (CCV) machinery > TPLATE cargo co-adaptor complex > component TASH3
Species: Lactuca sativa
Database: MapMan bin assignment (PLAZA 5.0)
Identifier: 22.3.1.7.5
Parent bin: Vesicle trafficking > post-Golgi trafficking > clathrin coated vesicle (CCV) machinery > TPLATE cargo co-adaptor complex

Genes assigned to this bin (2):
- Lsat_1_v5_gn_8_69981
- Lsat_1_v5_gn_1_6680
